A KEGG organism pathway
Organism: Nostoc flagelliforme (Prokaryotes > Bacteria > Cyanobacteriota > Nostoc)
The steps and any description are KEGG's general ones. This genome's genes are matched to them by orthology.

Reaction sequence 1 (genes listed for only part of it):
(1) Sulfur-carrier protein => Adenylyl-[sulfur-carrier protein]. Reaction R07459. No gene is listed for this step.
(2) Adenylyl-[sulfur-carrier protein] => Thiocarboxy-[sulfur-carrier protein]. Reaction R07461. No gene is listed for this step.
(3) New starting compound: L-Tyrosine => Iminoglycine. Reaction R10246. No gene is listed for this step.
(4) 1-Deoxy-D-xylulose 5-phosphate + Iminoglycine + Thiocarboxy-[sulfur-carrier protein] => 2-[(2R,5Z)-2-Carboxy-4-methylthiazol-5(2H)-ylidene]ethyl phosphate. 1-Deoxy-D-xylulose 5-phosphate + Iminoglycine + Thiocarboxy-[sulfur-carrier protein] <=> 2-[(2R,5Z)-2-Carboxy-4-methylthiazol-5(2H)-ylidene]ethyl phosphate + Sulfur-carrier protein + 2 H2O (R10247, EC 2.8.1.10). Catalysed by thiazole synthase: COO91_04352.
(5) 2-[(2R,5Z)-2-Carboxy-4-methylthiazol-5(2H)-ylidene]ethyl phosphate => 2-(2-Carboxy-4-methylthiazol-5-yl)ethyl phosphate. Reaction R09977. No gene is listed for this step.
(6) New starting compound: Aminoimidazole ribotide => 4-Amino-2-methyl-5-(phosphooxymethyl)pyrimidine. Aminoimidazole ribotide + S-Adenosyl-L-methionine <=> 4-Amino-2-methyl-5-(phosphooxymethyl)pyrimidine + 5'-Deoxyadenosine + L-Methionine + Formate + CO (R03472, EC 4.1.99.17). Catalysed by phosphomethylpyrimidine synthase: COO91_00496.
(7) 4-Amino-2-methyl-5-(phosphooxymethyl)pyrimidine => 4-Amino-5-hydroxymethyl-2-methylpyrimidine diphosphate. ATP + 4-Amino-2-methyl-5-(phosphooxymethyl)pyrimidine <=> ADP + 4-Amino-5-hydroxymethyl-2-methylpyrimidine diphosphate (R04509, EC 2.7.4.7). Catalysed by hydroxymethylpyrimidine/phosphomethylpyrimidine kinase: COO91_04128.
(8) 4-Amino-5-hydroxymethyl-2-methylpyrimidine diphosphate + 2-(2-Carboxy-4-methylthiazol-5-yl)ethyl phosphate => Thiamin monophosphate. 4-Amino-5-hydroxymethyl-2-methylpyrimidine diphosphate + 2-(2-Carboxy-4-methylthiazol-5-yl)ethyl phosphate <=> Thiamin monophosphate + Diphosphate + CO2 (R10712, EC 2.5.1.3). Catalysed by thiamine-phosphate pyrophosphorylase: COO91_04392.
(9) Thiamin monophosphate => Thiamin diphosphate. ATP + Thiamin monophosphate <=> ADP + Thiamin diphosphate (R00617, EC 2.7.4.16). Catalysed by thiamine-monophosphate kinase: COO91_05460.

Reaction sequence 2 (genes listed for only part of it):
(1) 5-(2-Hydroxyethyl)-4-methylthiazole => 4-Methyl-5-(2-phosphooxyethyl)thiazole. Reaction R04448. No gene is listed for this step.
(2) New starting compound: 4-Amino-5-hydroxymethyl-2-methylpyrimidine => 4-Amino-2-methyl-5-(phosphooxymethyl)pyrimidine. ATP + 4-Amino-5-hydroxymethyl-2-methylpyrimidine <=> ADP + 4-Amino-2-methyl-5-(phosphooxymethyl)pyrimidine (R03471, EC 2.7.1.49). Catalysed by hydroxymethylpyrimidine/phosphomethylpyrimidine kinase: COO91_04128.
(3) 4-Amino-2-methyl-5-(phosphooxymethyl)pyrimidine => 4-Amino-5-hydroxymethyl-2-methylpyrimidine diphosphate. Reaction R04509 (COO91_04128), as in step 7 of reaction sequence 1.
(4) 4-Amino-5-hydroxymethyl-2-methylpyrimidine diphosphate + 4-Methyl-5-(2-phosphooxyethyl)thiazole => Thiamin monophosphate. 4-Amino-5-hydroxymethyl-2-methylpyrimidine diphosphate + 4-Methyl-5-(2-phosphooxyethyl)thiazole <=> Diphosphate + Thiamin monophosphate (R03223, EC 2.5.1.3). Catalysed by thiamine-phosphate pyrophosphorylase: COO91_04392.

Further reactions:
  Thiamin monophosphate => Thiamine. Thiamin monophosphate + H2O <=> Thiamine + Orthophosphate (R02135, EC 3.1.3.100). Catalysed by ribosome biogenesis GTPase / thiamine phosphate phosphatase: COO91_04981.
  Thiamin diphosphate => Thiamin monophosphate. Thiamin diphosphate + H2O <=> Thiamin monophosphate + Orthophosphate (R00615, EC 3.6.1.-). Catalysed by ribosome biogenesis GTPase / thiamine phosphate phosphatase: COO91_04981.
  Thiamin diphosphate => Thiamin triphosphate. Thiamin diphosphate + ADP <=> Thiamin triphosphate + AMP (R11319, EC 2.7.4.3). Catalysed by adenylate kinase: COO91_03263, COO91_06609.
  Thiamine => 4-Amino-5-hydroxymethyl-2-methylpyrimidine + 5-(2-Hydroxyethyl)-4-methylthiazole. Thiamine + H2O <=> 4-Amino-5-hydroxymethyl-2-methylpyrimidine + 5-(2-Hydroxyethyl)-4-methylthiazole + H+ (R02133, EC 3.5.99.2). Catalysed by thiaminase (transcriptional activator TenA): COO91_04084.
  N-Formyl-4-amino-5-aminomethyl-2-methylpyrimidine => 4-Amino-5-aminomethyl-2-methylpyrimidine. N-Formyl-4-amino-5-aminomethyl-2-methylpyrimidine + H2O <=> 4-Amino-5-aminomethyl-2-methylpyrimidine + Formate (R11313, EC 3.5.1.-). Catalysed by formylaminopyrimidine deformylase / aminopyrimidine aminohydrolase: COO91_08442.
  4-Amino-5-aminomethyl-2-methylpyrimidine => 4-Amino-5-hydroxymethyl-2-methylpyrimidine. 4-Amino-5-aminomethyl-2-methylpyrimidine + H2O <=> 4-Amino-5-hydroxymethyl-2-methylpyrimidine + Ammonia (R09993, EC 3.5.99.2, 3.5.99.-). Catalysed by thiaminase (transcriptional activator TenA): COO91_04084; formylaminopyrimidine deformylase / aminopyrimidine aminohydrolase: COO91_08442.
  D-Glyceraldehyde 3-phosphate + Pyruvate => 1-Deoxy-D-xylulose 5-phosphate. Pyruvate + D-Glyceraldehyde 3-phosphate <=> 1-Deoxy-D-xylulose 5-phosphate + CO2 (R05636, EC 2.2.1.7). Catalysed by 1-deoxy-D-xylulose-5-phosphate synthase: COO91_01266, COO91_02464.
  [Enzyme]-cysteine + L-Cysteine => [Enzyme]-S-sulfanylcysteine. [Enzyme]-cysteine + L-Cysteine <=> [Enzyme]-S-sulfanylcysteine + L-Alanine (R07460, EC 2.8.1.7). Catalysed by cysteine desulfurase: COO91_00294, COO91_05507, COO91_06310.

The pathway described above: Thiamine metabolism - Nostoc flagelliforme
KEGG pathway nfl00730
Class: Metabolism > Metabolism of cofactors and vitamins
